MapMan bin: Multi-process regulation > circadian clock system > evening oscillator protein (TOC1)
Species: Magnolia biondii
Database: MapMan bin assignment (PLAZA 5.0)
Identifier: 27.1.3
Parent bin: Multi-process regulation > circadian clock system

Genes assigned to this bin (2):
- MBI05_g22506_MAGBIO
- MBI05_g41786_MAGBIO
